# Secondary bile acid biosynthesis - Helicobacter hepaticus
KEGG pathway hhe00121
Organism: Helicobacter hepaticus (Prokaryotes > Bacteria > Campylobacterota > Helicobacter)
Projected from a reference pathway through KEGG orthologs, so not all of it need apply to this organism.
Class: Metabolism > Lipid metabolism

Genes
HH_1627: conserved hypothetical protein [K00076; EC 1.1.1.159]
